# Phenylalanine, tyrosine and tryptophan biosynthesis - Thermotoga maritima MSB8
KEGG pathway tmi00400
Organism: Thermotoga maritima MSB8 (Prokaryotes > Bacteria > Thermotogota > Thermotoga)
The steps and any description are KEGG's general ones. This genome's genes are matched to them by orthology.
Class: Metabolism > Amino acid metabolism

Tryptophan biosynthesis, chorismate => tryptophan (module M00023, complete in this genome):
1) Chorismate => Anthranilate. Chorismate + Ammonia <=> Anthranilate + Pyruvate + H2O (R00985, EC 4.1.3.27). Catalysed by anthranilate synthase component I: THEMA_04095; anthranilate synthase/phosphoribosyltransferase: THEMA_04100. Alternatively: Chorismate + L-Glutamine <=> Anthranilate + Pyruvate + L-Glutamate (R00986, EC 4.1.3.27). Catalysed by anthranilate synthase component I: THEMA_04095; anthranilate synthase/phosphoribosyltransferase: THEMA_04100.
2) Anthranilate <=> N-(5-Phospho-D-ribosyl)anthranilate. N-(5-Phospho-D-ribosyl)anthranilate + Diphosphate <=> Anthranilate + 5-Phospho-alpha-D-ribose 1-diphosphate (R01073, EC 2.4.2.18). Catalysed by anthranilate synthase/phosphoribosyltransferase: THEMA_04100.
3) N-(5-Phospho-D-ribosyl)anthranilate <=> 1-(2-Carboxyphenylamino)-1-deoxy-D-ribulose 5-phosphate (R03509, EC 5.3.1.24). Catalysed by phosphoribosylanthranilate isomerase: THEMA_04110.
4) 1-(2-Carboxyphenylamino)-1-deoxy-D-ribulose 5-phosphate <=> Indoleglycerol phosphate. 1-(2-Carboxyphenylamino)-1-deoxy-D-ribulose 5-phosphate <=> Indoleglycerol phosphate + CO2 + H2O (R03508, EC 4.1.1.48). Catalysed by indole-3-glycerol phosphate synthase: THEMA_04105.
5) Indoleglycerol phosphate <=> L-Tryptophan. L-Serine + Indoleglycerol phosphate <=> L-Tryptophan + D-Glyceraldehyde 3-phosphate + H2O (R02722, EC 4.2.1.20). Catalysed by tryptophan synthase alpha chain: THEMA_04120; tryptophan synthase beta chain: THEMA_04115; tryptophan synthase beta chain: THEMA_01980.

Shikimate pathway, phosphoenolpyruvate + erythrose-4P => chorismate (module M00022, partly present):
1) Phosphoenolpyruvate + D-Erythrose 4-phosphate => 2-Dehydro-3-deoxy-D-arabino-heptonate 7-phosphate. Phosphoenolpyruvate + D-Erythrose 4-phosphate + H2O <=> 2-Dehydro-3-deoxy-D-arabino-heptonate 7-phosphate + Orthophosphate (R01826, EC 2.5.1.54). Catalysed by 3-deoxy-7-phosphoheptulonate synthase: THEMA_03000.
2) 2-Dehydro-3-deoxy-D-arabino-heptonate 7-phosphate => 3-Dehydroquinate. 2-Dehydro-3-deoxy-D-arabino-heptonate 7-phosphate <=> 3-Dehydroquinate + Orthophosphate (R03083, EC 4.2.3.4). Catalysed by shikimate kinase / 3-dehydroquinate synthase: THEMA_02975.
3) 3-Dehydroquinate <=> 3-Dehydroshikimate. 3-Dehydroquinate <=> 3-Dehydroshikimate + H2O (R03084, EC 4.2.1.10). Catalysed by 3-dehydroquinate dehydratase II: THEMA_02970.
4) 3-Dehydroshikimate <=> Shikimate. Reaction R02413. No gene is listed for this step.
5) Shikimate => Shikimate 3-phosphate. ATP + Shikimate <=> ADP + Shikimate 3-phosphate (R02412, EC 2.7.1.71). Catalysed by shikimate kinase / 3-dehydroquinate synthase: THEMA_02975.
6) Shikimate 3-phosphate <=> 5-O-(1-Carboxyvinyl)-3-phosphoshikimate. Phosphoenolpyruvate + Shikimate 3-phosphate <=> Orthophosphate + 5-O-(1-Carboxyvinyl)-3-phosphoshikimate (R03460, EC 2.5.1.19). Catalysed by 3-phosphoshikimate 1-carboxyvinyltransferase: THEMA_02990.
7) 5-O-(1-Carboxyvinyl)-3-phosphoshikimate => Chorismate. 5-O-(1-Carboxyvinyl)-3-phosphoshikimate <=> Chorismate + Orthophosphate (R01714, EC 4.2.3.5). Catalysed by chorismate synthase: THEMA_02980.

Tyrosine biosynthesis, chorismate => HPP => tyrosine (module M00025, partly present):
1) Chorismate <=> Prephenate (R01715, EC 5.4.99.5). Catalysed by chorismate mutase / prephenate dehydratase: THEMA_04030.
2) Prephenate <=> 3-(4-Hydroxyphenyl)pyruvate. Prephenate + NAD+ <=> 3-(4-Hydroxyphenyl)pyruvate + CO2 + NADH + H+ (R01728, EC 1.3.1.12). Catalysed by prephenate dehydrogenase: THEMA_02995.
3) 3-(4-Hydroxyphenyl)pyruvate <=> L-Tyrosine. L-Tyrosine + 2-Oxoglutarate <=> 3-(4-Hydroxyphenyl)pyruvate + L-Glutamate (R00734, EC 2.6.1.1, 2.6.1.9). Catalysed by aspartate aminotransferase: THEMA_05750, THEMA_08060; histidinol-phosphate aminotransferase: THEMA_09160.

Further reactions:
- Prephenate => Phenylpyruvate. Prephenate <=> Phenylpyruvate + H2O + CO2 (R01373, EC 4.2.1.51). Catalysed by chorismate mutase / prephenate dehydratase: THEMA_04030.
- Phenylpyruvate <=> L-Phenylalanine. L-Phenylalanine + 2-Oxoglutarate <=> Phenylpyruvate + L-Glutamate (R00694, EC 2.6.1.1, 2.6.1.9). Catalysed by aspartate aminotransferase: THEMA_05750, THEMA_08060; histidinol-phosphate aminotransferase: THEMA_09160.
- L-Arogenate => L-Phenylalanine. L-Arogenate <=> L-Phenylalanine + H2O + CO2 (R00691, EC 4.2.1.51). Catalysed by chorismate mutase / prephenate dehydratase: THEMA_04030.
- Indoleglycerol phosphate <=> Indole. Indoleglycerol phosphate <=> Indole + D-Glyceraldehyde 3-phosphate (R02340, EC 4.2.1.20). Catalysed by tryptophan synthase alpha chain: THEMA_04120; tryptophan synthase beta chain: THEMA_04115; tryptophan synthase beta chain: THEMA_01980.
- Indole => L-Tryptophan. L-Serine + Indole <=> L-Tryptophan + H2O (R00674, EC 4.2.1.20). Catalysed by tryptophan synthase alpha chain: THEMA_04120; tryptophan synthase beta chain: THEMA_04115; tryptophan synthase beta chain: THEMA_01980.

Modules complete in this genome:
- Tryptophan biosynthesis, chorismate => tryptophan (M00023)
